Histidine metabolism - Pseudoclavibacter triregionum
KEGG pathway psev00340
Organism: Pseudoclavibacter triregionum (Prokaryotes > Bacteria > Actinomycetota > Pseudoclavibacter)
The steps and any description are KEGG's general ones. This genome's genes are matched to them by orthology.
Class: Metabolism > Amino acid metabolism

[Histidine biosynthesis, PRPP => histidine (module M00026, complete in this genome)]
Step 1: 5-Phospho-alpha-D-ribose 1-diphosphate <=> 1-(5-Phospho-D-ribosyl)-ATP. 1-(5-Phospho-D-ribosyl)-ATP + Diphosphate <=> ATP + 5-Phospho-alpha-D-ribose 1-diphosphate (R01071, EC 2.4.2.17). Catalysed by ATP phosphoribosyltransferase: hisG (USB125703_01804).
Step 2: 1-(5-Phospho-D-ribosyl)-ATP => Phosphoribosyl-AMP. 1-(5-Phospho-D-ribosyl)-ATP + H2O <=> Phosphoribosyl-AMP + Diphosphate (R04035, EC 3.6.1.31). Catalysed by phosphoribosyl-ATP pyrophosphohydrolase: hisE (USB125703_01803).
Step 3: Phosphoribosyl-AMP => 5-(5-Phospho-D-ribosylaminoformimino)-1-(5-phosphoribosyl)-imidazole-4-carboxamide. Phosphoribosyl-AMP + H2O <=> 5-(5-Phospho-D-ribosylaminoformimino)-1-(5-phosphoribosyl)-imidazole-4-carboxamide (R04037, EC 3.5.4.19). Catalysed by phosphoribosyl-AMP cyclohydrolase: hisI (USB125703_01806).
Step 4: 5-(5-Phospho-D-ribosylaminoformimino)-1-(5-phosphoribosyl)-imidazole-4-carboxamide <=> N-(5'-Phospho-D-1'-ribulosylformimino)-5-amino-1-(5''-phospho-D-ribosyl)-4-imidazolecarboxamide (R04640, EC 5.3.1.16). Catalysed by phosphoribosyl isomerase A: hisA (USB125703_02114).
Step 5: N-(5'-Phospho-D-1'-ribulosylformimino)-5-amino-1-(5''-phospho-D-ribosyl)-4-imidazolecarboxamide => D-erythro-1-(Imidazol-4-yl)glycerol 3-phosphate. N-(5'-Phospho-D-1'-ribulosylformimino)-5-amino-1-(5''-phospho-D-ribosyl)-4-imidazolecarboxamide + L-Glutamine <=> D-erythro-1-(Imidazol-4-yl)glycerol 3-phosphate + 1-(5'-Phosphoribosyl)-5-amino-4-imidazolecarboxamide + L-Glutamate (R04558, EC 4.3.2.10). Catalysed by imidazole glycerol-phosphate synthase subunit HisF: hisF (USB125703_01805); imidazole glycerol-phosphate synthase subunit HisH: hisH (USB125703_02115).
Step 6: D-erythro-1-(Imidazol-4-yl)glycerol 3-phosphate => 3-(Imidazol-4-yl)-2-oxopropyl phosphate. D-erythro-1-(Imidazol-4-yl)glycerol 3-phosphate <=> 3-(Imidazol-4-yl)-2-oxopropyl phosphate + H2O (R03457, EC 4.2.1.19). Catalysed by imidazoleglycerol-phosphate dehydratase: hisB (USB125703_02116).
Step 7: 3-(Imidazol-4-yl)-2-oxopropyl phosphate <=> L-Histidinol phosphate. L-Histidinol phosphate + 2-Oxoglutarate <=> 3-(Imidazol-4-yl)-2-oxopropyl phosphate + L-Glutamate (R03243, EC 2.6.1.9). Catalysed by histidinol-phosphate aminotransferase: pat (USB125703_01489), hisC (USB125703_02117).
Step 8: L-Histidinol phosphate => L-Histidinol. L-Histidinol phosphate + H2O <=> L-Histidinol + Orthophosphate (R03013, EC 3.1.3.15). Catalysed by histidinol-phosphatase: hisN (USB125703_01535).
Step 9: L-Histidinol => L-Histidinal. L-Histidinol + NAD+ <=> L-Histidinal + NADH + H+ (R03012, EC 1.1.1.23). Catalysed by histidinol dehydrogenase: hisD (USB125703_01994).
Step 10: L-Histidinal => L-Histidine. L-Histidinal + H2O + NAD+ <=> L-Histidine + NADH + H+ (R01163, EC 1.1.1.23). Catalysed by histidinol dehydrogenase: hisD.

[Further reactions]
Imidazole-4-acetaldehyde => Imidazole-4-acetate. Imidazole-4-acetaldehyde + NAD+ + H2O <=> Imidazole-4-acetate + NADH + H+ (R04065, EC 1.2.1.3). Catalysed by aldehyde dehydrogenase (NAD+): alkH (USB125703_00239).

[Modules complete in this genome]
Histidine biosynthesis, PRPP => histidine (M00026)
